Organism: Nitrincola tibetensis. Proteins placed by automatic annotation (unreviewed entries).

Sub-pathway: thiamine phosphate from 4-amino-2-methyl-5-diphosphomethylpyrimidine and 4-methyl-5-(2-phosphoethyl)-thiazole
Step 1 of 1: thiamine phosphate synthase (EC 2.5.1.3). Genes: DN062_04345 (A0A364NQ13)
  2-(2-carboxy-4-methylthiazol-5-yl)ethyl phosphate + 4-amino-2-methyl-5-(diphosphooxymethyl)pyrimidine + 2 H(+) = thiamine phosphate + CO2 + diphosphate [RHEA:47848]
  4-methyl-5-(2-phosphooxyethyl)-thiazole + 4-amino-2-methyl-5-(diphosphooxymethyl)pyrimidine + H(+) = thiamine phosphate + diphosphate [RHEA:22328]
  2-[(2R,5Z)-2-carboxy-4-methylthiazol-5(2H)-ylidene]ethyl phosphate + 4-amino-2-methyl-5-(diphosphooxymethyl)pyrimidine + 2 H(+) = thiamine phosphate + CO2 + diphosphate [RHEA:47844]

Sub-pathway: thiamine diphosphate from thiamine phosphate
Step 1 of 1: thiamine-phosphate kinase (EC 2.7.4.16). Genes: thiL (DN062_13240, A0A364NJY1)
  thiamine phosphate + ATP = thiamine diphosphate + ADP [RHEA:15913]

Not placed at a step:
Member: tRNA uracil 4-sulfurtransferase (EC 2.8.1.4). Genes: thiI (DN062_11825, A0A364NKT7)
  [ThiI sulfur-carrier protein]-S-sulfanyl-L-cysteine + a uridine in tRNA + 2 reduced [2Fe-2S]-[ferredoxin] + ATP + H(+) = [ThiI sulfur-carrier protein]-L-cysteine + a 4-thiouridine in tRNA + 2 oxidized [2Fe-2S]-[ferredoxin] + AMP + diphosphate [RHEA:24176]
  [ThiS sulfur-carrier protein]-C-terminal Gly-Gly-AMP + S-sulfanyl-L-cysteinyl-[cysteine desulfurase] + AH2 = [ThiS sulfur-carrier protein]-C-terminal-Gly-aminoethanethioate + L-cysteinyl-[cysteine desulfurase] + A + AMP + 2 H(+) [RHEA:43340]
Member: phosphomethylpyrimidine synthase (EC 4.1.99.17). Genes: thiC (DN062_09220, A0A364NLJ2)
  5-amino-1-(5-phospho-beta-D-ribosyl)imidazole + S-adenosyl-L-methionine = 4-amino-2-methyl-5-(phosphooxymethyl)pyrimidine + CO + 5'-deoxyadenosine + formate + L-methionine + 3 H(+) [RHEA:24840]
Member: thiazole synthase (EC 2.8.1.10). Genes: thiG (DN062_04340, A0A364NNN5)
  [ThiS sulfur-carrier protein]-C-terminal-Gly-aminoethanethioate + 2-iminoacetate + 1-deoxy-D-xylulose 5-phosphate = [ThiS sulfur-carrier protein]-C-terminal Gly-Gly + 2-[(2R,5Z)-2-carboxy-4-methylthiazol-5(2H)-ylidene]ethyl phosphate + 2 H2O + H(+) [RHEA:26297]
Other members. Genes: thiD (DN062_09215, A0A364NLL8)

Pathway: thiamine diphosphate biosynthesis (cofactor biosynthesis) in Nitrincola tibetensis.
